One subsystem of Methylocystis_hirsuta (SergioBordel/ModelsMethanotrophs), a genome-scale metabolic model of Methylocystis hirsuta: 21 reactions and 15 genes.
The model file names no subsystems; reactions are grouped by the subsystem or pathway that their identifiers have in BiGG, VMH, KEGG or MetaCyc, so a group may be only a fragment of its pathway.

1. Propanoyl-CoA:carbon-dioxide ligase (ADP-forming), EC 6.4.1.3
   ATP + Propionyl-CoA + H2CO3 → ADP + Phosphate + H+ + D-methylmalonyl-CoA  (cytosol_0)
   Genes: 369798.4.peg.2015

2. (2S,3S)-3-hydroxy-2-methylbutanoyl-CoA:NAD+ oxidoreductase, EC 1.1.1.178, 1.1.1.35
   NAD + 2-methyl-3-hydroxy-butyryl-CoA ⇌ NADH + H+ + 2-Methylacetoacetyl-CoA  (cytosol_0)
   Genes: 369798.4.peg.1840

3. acetyl CoA propanoyl CoA 2 C acetyltransferase, EC 2.3.1.16, 2.3.1.9
   Acetyl-CoA + Propionyl-CoA ⇌ CoA + 2-Methylacetoacetyl-CoA  (cytosol_0)
   Genes: 369798.4.peg.1843 or 369798.4.peg.3326 or 369798.4.peg.1843 or 369798.4.peg.3326

4. 2 methylpropanoyl CoA enzyme N6 dihydrolipoyllysine S 2 methylpropanoyltransferase, EC 2.3.1.168
   Dihydrolipoamide + Isobutyryl-CoA ⇌ CoA + S-(2-Methylpropionyl)-dihydrolipoamide  (cytosol_0)
   Genes: 369798.4.peg.3322

5. rxn07431, EC 1.2.4.4
   Lipoamide + 2-Methyl-1-hydroxypropyl-TPP ⇌ TPP + S-(2-Methylpropionyl)-dihydrolipoamide  (cytosol_0)
   Genes: 369798.4.peg.3323 or 369798.4.peg.3324

6. rxn07434, EC 1.2.4.4
   TPP + H+ + 3MOP → CO2 + 2-Methyl-1-hydroxybutyl-TPP  (cytosol_0)
   Genes: 369798.4.peg.3323 or 369798.4.peg.3324

7. rxn07435, EC 1.2.4.4
   Lipoamide + 2-Methyl-1-hydroxybutyl-TPP ⇌ TPP + S-(2-Methylbutanoyl)-dihydrolipoamide-E  (cytosol_0)
   Genes: 369798.4.peg.3323 or 369798.4.peg.3324

8. rxn07433, EC 1.2.4.4
   Lipoamide + 3-Methyl-1-hydroxybutyl-TPP ⇌ TPP + S-(3-Methylbutanoyl)-dihydrolipoamide-E  (cytosol_0)
   Genes: 369798.4.peg.3323 or 369798.4.peg.3324

9. rxn07430, EC 1.2.4.4
   TPP + H+ + 3-Methyl-2-oxobutanoate → CO2 + 2-Methyl-1-hydroxypropyl-TPP  (cytosol_0)
   Genes: 369798.4.peg.3323 or 369798.4.peg.3324

10. rxn07432, EC 1.2.4.4
   TPP + H+ + 4MOP → CO2 + 3-Methyl-1-hydroxybutyl-TPP  (cytosol_0)
   Genes: 369798.4.peg.3323 or 369798.4.peg.3324

11. 3 methylbutanoyl CoA enzyme N6 dihydrolipoyllysine S 3 methylbutanoyltransferase, EC 2.3.1.168
   Dihydrolipoamide + Isovaleryl-CoA ⇌ CoA + S-(3-Methylbutanoyl)-dihydrolipoamide-E  (cytosol_0)
   Genes: 369798.4.peg.3322

12. S 2 methylbutanoyl CoA enzyme N6 dihydrolipoyllysine S 2 methylbutanoyltransferase, EC 2.3.1.168
   Dihydrolipoamide + 2-Methylbutyryl-CoA ⇌ CoA + S-(2-Methylbutanoyl)-dihydrolipoamide-E  (cytosol_0)
   Genes: 369798.4.peg.3322

13. S 3 Hydroxy 3 methylglutaryl CoA hydro lyase trans 3 methylglutaconyl CoA forming, EC 4.2.1.18
   HMG-CoA ⇌ H2O + 3-Methylglutaconyl-CoA  (cytosol_0)
   Genes: 369798.4.peg.3331

14. L-Isoleucine:2-oxoglutarate aminotransferase, EC 2.6.1.42
   2-Oxoglutarate + L-Isoleucine ⇌ L-Glutamate + 3MOP  (cytosol_0)

15. L-Valine:2-oxoglutarate aminotransferase, EC 2.6.1.42, 2.6.1.6
   2-Oxoglutarate + L-Valine ⇌ L-Glutamate + 3-Methyl-2-oxobutanoate  (cytosol_0)
   Genes: 369798.4.peg.2468

16. L-Leucine:2-oxoglutarate aminotransferase, EC 2.6.1.42, 2.6.1.6, 2.6.1.67
   2-Oxoglutarate + L-Leucine ⇌ L-Glutamate + 4MOP  (cytosol_0)

17. (S)-3-Hydroxyisobutyryl-CoA hydro-lyase, EC 4.2.1.17
   H2O + Methacrylyl-CoA ⇌ (S)-3-Hydroxyisobutyryl-CoA  (cytosol_0)
   Genes: 369798.4.peg.2002 or 369798.4.peg.1412 or 369798.4.peg.3674 or 369798.4.peg.2002 or 369798.4.peg.1412 or 369798.4.peg.3674 or 369798.4.peg.2002 or 369798.4.peg.1412 or 369798.4.peg.3674 or 369798.4.peg.2002 or 369798.4.peg.1412 or 369798.4.peg.3674

18. (S)-3-Hydroxyisobutyryl-CoA hydrolase, EC 3.1.2.4
   H2O + (S)-3-Hydroxyisobutyryl-CoA → CoA + H+ + 3-Hydroxyisobutyrate  (cytosol_0)
   Genes: 369798.4.peg.3327

19. (2S,3S)-3-Hydroxy-2-methylbutanoyl-CoA hydro-liase, EC 4.2.1.17
   2-methyl-3-hydroxy-butyryl-CoA ⇌ H2O + Tiglyl-CoA  (cytosol_0)

20. 3-Methylbutanoyl-CoA:(acceptor) 2,3-oxidoreductase, EC 1.3.8.4, 1.3.99.10, 1.3.99.3
   FADH2 + Dimethylacryloyl-CoA → FAD + H+ + Isovaleryl-CoA  (cytosol_0)

21. 3-Methylcrotonoyl-CoA:carbon-dioxide ligase (ADP-forming), EC 6.4.1.4
   ATP + H2CO3 + Dimethylacryloyl-CoA → ADP + Phosphate + H+ + 3-Methylglutaconyl-CoA  (cytosol_0)
   Genes: 369798.4.peg.3332 or 369798.4.peg.3330

Subsystem: Valine, leucine and isoleucine degradation